Membrane Lipid Metabolism in Actinomadura rifamycini DSM 43936
Subsystem of EMBL GEMs Actinomadura rifamycini DSM 43936, a genome-scale metabolic model of Actinomadura rifamycini DSM 43936. It holds 51 reactions and 40 genes.
The model file names no subsystems; reactions are grouped by the subsystem or pathway that their identifiers have in BiGG, VMH, KEGG or MetaCyc, so a group may be only a fragment of its pathway.

1. Acyl-CoA dehydrogenase (butanoyl-CoA), EC 1.3.99.3
   Butanoyl-CoA + FAD <-> Crotonoyl-CoA + FADH2  (cytosol)
   Genes: WP_026400908.1 or WP_026401988.1 or WP_026401996.1 or WP_026402393.1 or WP_026402758.1 or WP_026404133.1 or WP_026404242.1

2. 3-hydroxyacyl-CoA dehydratase (3-hydroxybutanoyl-CoA), EC 4.2.1.55
   (S)-3-Hydroxybutanoyl-CoA <-> Crotonoyl-CoA + H2O  (cytosol)
   Genes: WP_026400361.1 or WP_026400533.1 or WP_026401363.1 or WP_026401957.1 or WP_026403893.1 or WP_051300793.1 or WP_084549782.1 or WP_084549932.1

3. Acyl-CoA dehydrogenase (hexanoyl-CoA), EC 1.3.99.3
   FAD + Hexanoyl-CoA (n-C6:0CoA) <-> FADH2 + Trans-Hex-2-enoyl-CoA  (cytosol)
   Genes: WP_026400908.1 or WP_026401988.1 or WP_026401996.1 or WP_026402393.1 or WP_026402758.1 or WP_026404133.1 or WP_026404242.1

4. 3-hydroxyacyl-CoA dehydratase (3-hydroxyhexanoyl-CoA), EC 4.2.1.74
   (S)-3-Hydroxyhexanoyl-CoA <-> H2O + Trans-Hex-2-enoyl-CoA  (cytosol)
   Genes: WP_026400361.1 or WP_026400533.1 or WP_026401363.1 or WP_026401957.1 or WP_026401971.1 or WP_026402556.1 or WP_026403893.1 or WP_051300793.1 or WP_084549782.1 or WP_084549932.1

5. Acyl-CoA dehydrogenase (octanoyl-CoA), EC 1.3.99.3
   FAD + Octanoyl-CoA (n-C8:0CoA) <-> FADH2 + Trans-Oct-2-enoyl-CoA  (cytosol)
   Genes: WP_026400908.1 or WP_026401988.1 or WP_026401996.1 or WP_026402393.1 or WP_026402758.1 or WP_026404133.1 or WP_026404242.1

6. 3-hydroxyacyl-CoA dehydratase (3-hydroxyoctanoyl-CoA), EC 4.2.1.74
   (S)-3-Hydroxyoctanoyl-CoA <-> H2O + Trans-Oct-2-enoyl-CoA  (cytosol)
   Genes: WP_026400361.1 or WP_026400533.1 or WP_026401363.1 or WP_026401957.1 or WP_026401971.1 or WP_026402556.1 or WP_026403893.1 or WP_051300793.1 or WP_084549782.1 or WP_084549932.1

7. Acyl-CoA dehydrogenase (dodecanoyl-CoA), EC 1.3.99.3
   Dodecanoyl-CoA (n-C12:0CoA) + FAD -> Trans-Dodec-2-enoyl-CoA + FADH2  (cytosol)
   Genes: WP_026400908.1 or WP_026401988.1 or WP_026401996.1 or WP_026402393.1 or WP_026402758.1 or WP_026404133.1 or WP_026404242.1

8. 3-hydroxyacyl-CoA dehydratase (3-hydroxydodecanoyl-CoA), EC 4.2.1.74
   (S)-3-Hydroxydodecanoyl-CoA <-> Trans-Dodec-2-enoyl-CoA + H2O  (cytosol)
   Genes: WP_026400361.1 or WP_026400533.1 or WP_026401363.1 or WP_026401957.1 or WP_026403893.1 or WP_051300793.1 or WP_084549782.1 or WP_084549932.1

9. Acyl-CoA dehydrogenase (tetradecanoyl-CoA), EC 1.3.99.3
   FAD + Tetradecanoyl-CoA (n-C14:0CoA) <-> FADH2 + Trans-Tetradec-2-enoyl-CoA  (cytosol)
   Genes: WP_026400908.1 or WP_026401988.1 or WP_026401996.1 or WP_026402393.1 or WP_026402758.1 or WP_026404133.1 or WP_026404242.1

10. 3-cis-2-trans-enoyl-CoA isomerase, EC 5.3.3.8
   Tetradecenoyl-CoA (n-C14:1CoA) <-> Trans-Tetradec-2-enoyl-CoA  (cytosol)
   Genes: WP_026400361.1 or WP_026400533.1 or WP_026401363.1 or WP_026401957.1 or WP_026403893.1 or WP_084549782.1 or WP_084549932.1

11. 3-hydroxyacyl-CoA dehydratase (3-hydroxytetradecanoyl-CoA), EC 4.2.1.74
   (S)-3-Hydroxytetradecanoyl-CoA <-> H2O + Trans-Tetradec-2-enoyl-CoA  (cytosol)
   Genes: WP_026400361.1 or WP_026400533.1 or WP_026401363.1 or WP_026401957.1 or WP_026401971.1 or WP_026402556.1 or WP_026403893.1 or WP_051300793.1 or WP_084549782.1 or WP_084549932.1

12. Acyl-CoA dehydrogenase (octadecanoyl-CoA)
   FAD + Stearoyl-CoA (n-C18:0CoA) <-> FADH2 + Trans-Octadec-2-enoyl-CoA  (cytosol)
   Genes: WP_026400908.1 or WP_026401988.1 or WP_026401996.1 or WP_026402393.1 or WP_026402758.1 or WP_026404133.1 or WP_026404242.1

13. 3-cis-2-trans-enoyl-CoA isomerase, EC 5.3.3.8
   Octadecenoyl-CoA (n-C18:1CoA) <-> Trans-Octadec-2-enoyl-CoA  (cytosol)
   Genes: WP_026400361.1 or WP_026400533.1 or WP_026401363.1 or WP_026401957.1 or WP_026403893.1 or WP_084549782.1 or WP_084549932.1

14. 3-hydroxyacyl-CoA dehydratase (3-hydroxyoctadecanoyl-CoA), EC 4.2.1.134
   (S)-3-Hydroxyoctadecanoyl-CoA <-> H2O + Trans-Octadec-2-enoyl-CoA  (cytosol)
   Genes: WP_026400361.1 or WP_026400533.1 or WP_026401363.1 or WP_026401957.1 or WP_026403893.1 or WP_084549782.1 or WP_084549932.1

15. 3-cis-2-trans-enoyl-CoA isomerase, EC 5.3.3.8
   Hexadecenoyl-CoA (n-C16:1CoA) <-> Trans-Hexadec-2-enoyl-CoA  (cytosol)
   Genes: WP_026400361.1 or WP_026400533.1 or WP_026401363.1 or WP_026401957.1 or WP_026403893.1 or WP_084549782.1 or WP_084549932.1

16. Acyl-CoA dehydrogenase (hexadecanoyl-CoA), EC 1.3.99.3
   FAD + Palmitoyl-CoA (n-C16:0CoA) <-> FADH2 + Trans-Hexadec-2-enoyl-CoA  (cytosol)
   Genes: WP_026400908.1 or WP_026401988.1 or WP_026401996.1 or WP_026402393.1 or WP_026402758.1 or WP_026404133.1 or WP_026404242.1

17. 3-hydroxyacyl-CoA dehydratase (3-hydroxyhexadecanoyl-CoA), EC 4.2.1.74
   (S)-3-Hydroxyhexadecanoyl-CoA <-> H2O + Trans-Hexadec-2-enoyl-CoA  (cytosol)
   Genes: WP_026400361.1 or WP_026400533.1 or WP_026401363.1 or WP_026401957.1 or WP_026401971.1 or WP_026402556.1 or WP_026403893.1 or WP_051300793.1 or WP_084549782.1 or WP_084549932.1

18. Acetyl-CoA C-acetyltransferase, EC 2.3.1.9
   2 Acetyl-CoA <-> Acetoacetyl-CoA + CoA  (cytosol)
   Genes: WP_026401985.1 or WP_026402200.1 or WP_026402493.1 or WP_026402655.1 or WP_026402835.1 or WP_026403382.1 or WP_026403396.1 or WP_026403412.1 or WP_026405173.1

19. 3-hydroxyacyl-CoA dehydrogenase (acetoacetyl-CoA), EC 1.1.1.35
   Acetoacetyl-CoA + H+ + NADH <-> (S)-3-Hydroxybutanoyl-CoA + NAD+  (cytosol)
   Genes: WP_026400533.1 or WP_026402487.1

20. 3-hydroxyacyl-CoA dehydrogenase (acetoacetyl-CoA), EC 1.1.1.35
   (S)-3-Hydroxybutanoyl-CoA + NAD+ -> Acetoacetyl-CoA + H+ + NADH  (cytosol)
   Genes: WP_026400533.1 or WP_026404452.1

21. 3-ketoacyl-CoA thiolase, EC 2.3.1.9
   Acetoacetyl-CoA + CoA -> 2 Acetyl-CoA  (cytosol)
   Genes: WP_026401159.1 or WP_026402200.1 or WP_026402655.1

22. Acetyl-CoA C-acyltransferase (butanoyl-CoA) (r), EC 2.3.1.9
   Acetyl-CoA + Butanoyl-CoA <-> 3-Oxohexanoyl-CoA + CoA  (cytosol)
   Genes: WP_026402200.1 or WP_026402655.1 or WP_026402835.1 or WP_026403382.1 or WP_026403396.1 or WP_026405173.1

23. 3-hydroxyacyl-CoA dehydrogenase (3-oxohexanoyl-CoA), EC 1.1.1.35
   3-Oxohexanoyl-CoA + H+ + NADH <-> (S)-3-Hydroxyhexanoyl-CoA + NAD+  (cytosol)
   Genes: WP_026400533.1 or WP_026402487.1

24. 3-hydroxyacyl-CoA dehydrogenase (3-oxohexanoyl-CoA), EC 1.1.1.35
   (S)-3-Hydroxyhexanoyl-CoA + NAD+ -> 3-Oxohexanoyl-CoA + H+ + NADH  (cytosol)
   Genes: WP_026400533.1 or WP_026404452.1

25. Acetyl-CoA C-acyltransferase (hexanoyl-CoA) (r), EC 2.3.1.9
   Acetyl-CoA + Hexanoyl-CoA (n-C6:0CoA) <-> 3-Oxooctanoyl-CoA + CoA  (cytosol)
   Genes: WP_026402200.1 or WP_026402655.1 or WP_026402835.1 or WP_026403382.1 or WP_026403396.1 or WP_026405173.1

26. 3-hydroxyacyl-CoA dehydrogenase (3-oxooctanoyl-CoA), EC 1.1.1.35
   3-Oxooctanoyl-CoA + H+ + NADH <-> (S)-3-Hydroxyoctanoyl-CoA + NAD+  (cytosol)
   Genes: WP_026400533.1 or WP_026402487.1

27. 3-hydroxyacyl-CoA dehydrogenase (3-oxooctanoyl-CoA), EC 1.1.1.35
   (S)-3-Hydroxyoctanoyl-CoA + NAD+ -> 3-Oxooctanoyl-CoA + H+ + NADH  (cytosol)
   Genes: WP_026400533.1 or WP_026404452.1

28. Acetyl-CoA C-acyltransferase (octanoyl-CoA) (r), EC 2.3.1.9
   Acetyl-CoA + Octanoyl-CoA (n-C8:0CoA) <-> 3-Oxodecanoyl-CoA + CoA  (cytosol)
   Genes: WP_026402200.1 or WP_026402655.1 or WP_026402835.1 or WP_026403382.1 or WP_026403396.1 or WP_026405173.1

29. 3-hydroxyacyl-CoA dehydrogenase (3-oxodecanoyl-CoA), EC 1.1.1.35
   3-Oxodecanoyl-CoA + H+ + NADH <-> (S)-3-Hydroxydecanoyl-CoA + NAD+  (cytosol)
   Genes: WP_026400533.1 or WP_026402487.1

30. 3-hydroxyacyl-CoA dehydratase (3-hydroxydecanoyl-CoA), EC 4.2.1.74
   (S)-3-Hydroxydecanoyl-CoA <-> Trans-Dec-2-enoyl-CoA + H2O  (cytosol)
   Genes: WP_026400361.1 or WP_026400533.1 or WP_026401363.1 or WP_026401957.1 or WP_026401971.1 or WP_026402556.1 or WP_026403893.1 or WP_051300793.1 or WP_084549782.1 or WP_084549932.1

31. Acyl-CoA dehydrogenase (decanoyl-CoA), EC 1.3.99.3
   Decanoyl-CoA (n-C10:0CoA) + FAD <-> Trans-Dec-2-enoyl-CoA + FADH2  (cytosol)
   Genes: WP_026400908.1 or WP_026401988.1 or WP_026401996.1 or WP_026402393.1 or WP_026402758.1 or WP_026404133.1 or WP_026404242.1

32. 3-hydroxyacyl-CoA dehydrogenase (3-oxodecanoyl-CoA), EC 1.1.1.35
   (S)-3-Hydroxydecanoyl-CoA + NAD+ -> 3-Oxodecanoyl-CoA + H+ + NADH  (cytosol)
   Genes: WP_026400533.1 or WP_026404452.1

33. Acetyl-CoA C-acyltransferase (dodecanoyl-CoA) (r), EC 2.3.1.9
   Acetyl-CoA + Dodecanoyl-CoA (n-C12:0CoA) <-> 3-Oxotetradecanoyl-CoA + CoA  (cytosol)
   Genes: WP_026402200.1 or WP_026402655.1 or WP_026402835.1 or WP_026403382.1 or WP_026403396.1 or WP_026405173.1

34. 3-hydroxyacyl-CoA dehydrogenase (3-oxotetradecanoyl-CoA), EC 1.1.1.35
   3-Oxotetradecanoyl-CoA + H+ + NADH <-> (S)-3-Hydroxytetradecanoyl-CoA + NAD+  (cytosol)
   Genes: WP_026400533.1 or WP_026402487.1

35. 3-hydroxyacyl-CoA dehydrogenase (3-oxotetradecanoyl-CoA), EC 1.1.1.35
   (S)-3-Hydroxytetradecanoyl-CoA + NAD+ -> 3-Oxotetradecanoyl-CoA + H+ + NADH  (cytosol)
   Genes: WP_026400533.1 or WP_026404452.1

36. Acetyl-CoA C-acyltransferase (tetradecanoyl-CoA) (r), EC 2.3.1.9
   Acetyl-CoA + Tetradecanoyl-CoA (n-C14:0CoA) <-> 3-Oxohexadecanoyl-CoA + CoA  (cytosol)
   Genes: WP_026402200.1 or WP_026402655.1 or WP_026402835.1 or WP_026403382.1 or WP_026403396.1 or WP_026405173.1

37. 3-hydroxyacyl-CoA dehydrogenase (3-oxohexadecanoyl-CoA), EC 1.1.1.35
   3-Oxohexadecanoyl-CoA + H+ + NADH <-> (S)-3-Hydroxyhexadecanoyl-CoA + NAD+  (cytosol)
   Genes: WP_026400533.1 or WP_026402487.1

38. 3-hydroxyacyl-CoA dehydrogenase (3-oxohexadecanoyl-CoA), EC 1.1.1.35
   (S)-3-Hydroxyhexadecanoyl-CoA + NAD+ -> 3-Oxohexadecanoyl-CoA + H+ + NADH  (cytosol)
   Genes: WP_026400533.1 or WP_026404452.1

39. Acetyl-CoA acyltransferase (hexadecanoyl-CoA), (r)
   3-Oxooctadecanoyl-CoA + CoA <-> Acetyl-CoA + Palmitoyl-CoA (n-C16:0CoA)  (cytosol)
   Genes: WP_026402200.1 or WP_026402655.1 or WP_026402835.1 or WP_026403382.1 or WP_026403396.1 or WP_026405173.1

40. Acetyl-CoA carboxylase, EC 6.4.1.2
   Acetyl-CoA + ATP + Bicarbonate -> ADP + H+ + Malonyl-CoA + Phosphate  (cytosol)
   Genes: WP_026404573.1 and WP_051300664.1

41. Malonyl-CoA-ACP transacylase, EC 2.3.1.86
   Acyl carrier protein + Malonyl-CoA <-> CoA + Malonyl-[acyl-carrier protein]  (cytosol)
   Genes: WP_026400743.1

42. Beta-ketoacyl-ACP synthase, EC 2.3.1.86
   Acetyl-ACP + H+ + Malonyl-[acyl-carrier protein] -> Acyl carrier protein + Acetoacetyl-ACP + CO2  (cytosol)
   Genes: WP_026400746.1 or WP_026404743.1 or WP_084550063.1 or (WP_026400746.1 and WP_026401153.1)

43. Acetyl-CoA ACP transacylase, EC 2.3.1.86
   Acyl carrier protein + Acetyl-CoA <-> Acetyl-ACP + CoA  (cytosol)
   Genes: WP_026400746.1 or WP_026401153.1 or WP_026404539.1 or WP_026404743.1 or WP_084550063.1

44. Beta-ketoacyl-ACP synthase (2), EC 2.3.1.180
   Acetyl-CoA + H+ + Malonyl-[acyl-carrier protein] -> Acetoacetyl-ACP + CO2 + CoA  (cytosol)
   Genes: WP_026400746.1 or WP_026404539.1 or WP_026404743.1 or WP_084550063.1 or (WP_026400746.1 and WP_026401153.1)

45. 3-hydroxy-myristoyl-ACP synthesis
   Dodecanoyl-ACP (n-C12:0ACP) + 2 H+ + Malonyl-[acyl-carrier protein] + NADPH -> (R)-3-Hydroxytetradecanoyl-[acyl-carrier protein] + Acyl carrier protein + CO2 + NADP+  (cytosol)
   Genes: (WP_026400746.1 and WP_026405981.1) or (WP_026400746.1 and WP_026401153.1 and WP_026403360.1) or (WP_026400746.1 and WP_026401153.1 and WP_026405212.1) or (WP_026400746.1 and WP_026401153.1 and WP_026405981.1)

46. Malonyl-ACP decarboxylase, EC 4.1.1.87
   H+ + Malonyl-[acyl-carrier protein] -> Acetyl-ACP + CO2  (cytosol)
   Genes: WP_026400746.1 or WP_084550063.1

47. Acetyl-CoA C-acyltransferase (decanoyl-CoA) (r), EC 2.3.1.9
   3-Oxododecanoyl-CoA + CoA -> Acetyl-CoA + Decanoyl-CoA (n-C10:0CoA)  (cytosol)
   Genes: WP_026402200.1 or WP_026402655.1 or WP_026402835.1 or WP_026403382.1 or WP_026403396.1 or WP_026405173.1

48. 3-hydroxyacyl-CoA dehydrogenase (3-oxododecanoyl-CoA), EC 1.1.1.35
   3-Oxododecanoyl-CoA + H+ + NADH <-> (S)-3-Hydroxydodecanoyl-CoA + NAD+  (cytosol)
   Genes: WP_026400533.1 or WP_026402487.1

49. 3-hydroxyacyl-CoA dehydrogenase (3-oxododecanoyl-CoA), EC 1.1.1.35
   (S)-3-Hydroxydodecanoyl-CoA + NAD+ -> 3-Oxododecanoyl-CoA + H+ + NADH  (cytosol)
   Genes: WP_026400533.1 or WP_026404452.1

50. 3-hydroxyacyl-CoA dehydrogenase (3-oxooctadecanoyl-CoA), peroxisomal, EC 1.1.1.35
   3-Oxooctadecanoyl-CoA + H+ + NADH <-> (S)-3-Hydroxyoctadecanoyl-CoA + NAD+  (cytosol)
   Genes: WP_026400533.1 or WP_026402487.1

51. 3-hydroxyacyl-CoA dehydrogenase (3-oxooctadecanoyl-CoA), EC 1.1.1.35
   (S)-3-Hydroxyoctadecanoyl-CoA + NAD+ -> 3-Oxooctadecanoyl-CoA + H+ + NADH  (cytosol)
   Genes: WP_026400533.1